Organism: Homo sapiens
Evidence: text mining, prediction, high-throughput screens or automatic expansion of pathway diagrams; not curated as such by hand

Text-mined or predicted regulation:
1. Transcription factors without a cited paper, each regulates transcription of [this gene product]: CEBPA, CTCF, ETS1, FOXA1 [PAZAR, DoRothEA confidence D]; NRF1, ZEB1 [ENCODE-proximal]

Target: MRS2
Identifier: Q9HD23
Protein name: Magnesium transporter MRS2 homolog, mitochondrial